244292.6 (emmamglass/ProbioticsAndWomensHealth): Glycerolipid metabolism
Organism: Mycobacterium nebraskense
9 reactions and 74 genes.
The model file names no subsystems; reactions are grouped by the subsystem or pathway that their identifiers have in BiGG, VMH, KEGG or MetaCyc, so a group may be only a fragment of its pathway.
Gene identifiers with a prefix, such as mcz:BN45_60086, appear to be sequence matches in KEGG and can belong to other species.

1. Triacylglycerol acylhydrolase (rxn15315_c), EC 3.1.1.3
   Triglyceride + H2O ⇌ 1,2-Diacyl-sn-glycerol + Fatty acid + H+  (cytosol)
   Genes: mcz:BN45_60086 or mmae:MMARE11_14600 or mcx:BN42_41114 or mcx:BN42_41116 or mcz:BN45_60087 or mli:MULP_01676 or mkn:MKAN_22565 or rhs:A3Q41_01124 or mab:MAB_4351 or mxe:MYXE_24760 or mmi:MMAR_1547 or rfa:A3L23_02257

2. Acyl-Coa:1,2-Diacyl-Sn-Glycerol O-Acyltransferase (rxn06145_c), EC 2.3.1.20
   CoA + Triglyceride ⇌ Acyl-CoA + 1,2-Diacyl-sn-glycerol  (cytosol)
   Genes: mmae:MMARE11_24860 or mkn:MKAN_09615 or mkn:MKAN_25925 or mav:MAV_5183 or mkm:Mkms_5170 or mkn:MKAN_12945 or mpa:MAP_3347c or mit:OCO_11840 or mchi:AN480_01580 or rhs:A3Q41_00978 or mav:MAV_0214 or mkn:MKAN_03610 or mmal:CKJ54_11975 or mmal:CKJ54_08460 or mkn:MKAN_25895 or mid:MIP_02465 or mit:OCO_32050 or mmi:MMAR_3403 or mir:OCQ_06450 or mva:Mvan_2954 or mkn:MKAN_13770 or mhad:B586_12985 or mkn:MKAN_00070 or mit:OCO_28480 or mxe:MYXE_33240 or mmm:W7S_24405 or mav:MAV_4336

3. Diacylglycerol Acylhydrolase (rxn15536_c), EC 3.1.1.3, 3.1.1.79
   1,2-Diacyl-sn-glycerol + H2O ⇌ Carboxylic acid + Glyceride + H+  (cytosol)
   Genes: mcz:BN45_60086 or mmae:MMARE11_14600 or mcx:BN42_41114 or mcx:BN42_41116 or mcz:BN45_60087 or mli:MULP_01676 or mkn:MKAN_22565 or rhs:A3Q41_01124 or mab:MAB_4351 or mxe:MYXE_24760 or mmi:MMAR_1547 or rfa:A3L23_02257

4. Monoacylglycerol Acylhydrolase (rxn15667_c), EC 3.1.1.23, 3.1.1.79
   H2O + Glyceride ⇌ Glycerol + Carboxylic acid + H+  (cytosol)
   Genes: mrm:A7982_13246 or dvn:HQ394_02135 or req:REQ_42200

5. ATP:glycerol 3-phosphotransferase (rxn00615_c), EC 2.7.1.30
   ATP + Glycerol ⇌ ADP + H+ + Glycerol-3-phosphate  (cytosol)
   Genes: mav:MAV_0406

6. Sn-Glycerol-3-Phosphate Phosphohydrolase (rxn00610_c), EC 3.1.3.21
   Glycerol-3-phosphate + H2O → Glycerol + Phosphate  (cytosol)
   Genes: mhib:MHIB_13000 or myo:OEM_28440 or bamc:U471_05410 or apak:AP3564_14910

7. ATP:1,2-diacylglycerol 3-phosphotransferase (rxn06139_c), EC 2.7.1.107
   ATP + 1,2-Diacyl-sn-glycerol ⇌ ADP + H+ + 1,2-diacyl-sn-glycerol 3-phosphate  (cytosol)
   Genes: vil:CFK37_08865 or bcn:Bcen_1660 or ade:Adeh_3690 or mmm:W7S_10205 or mee:DA075_35255

8. D-Glyceraldehyde:Nad+ Oxidoreductase (rxn32139_c), EC 1.2.1.3
   D-Glyceraldehyde + H2O + NAD → Glycerate + NADH + 2 H+  (cytosol)
   Genes: myo:OEM_08170 or myv:G155_01255 or mhad:B586_17705 or mav:MAV_2647 or mav:MAV_1275 or sld:T261_0279 or mft:XA26_02710 or mpa:MAP_1658 or mmal:CKJ54_09500 or mao:MAP4_1485 or mia:OCU_13130 or mia:OCU_17300 or mxe:MYXE_11100 or psea:WY02_17810 or myn:MyAD_13535 or mav:MAV_2564 or mshg:MSG_00310 or myo:OEM_06140 or mid:MIP_07359 or myo:OEM_50510 or mir:OCQ_12480

9. Digalactosyl-diacylglycerol galactohydrolase (rxn15469_c), EC 3.2.1.22
   2,3-Di-O-acyl-1-O-(6-O-alpha-D-galactosyl-beta-D-galactosyl)-D- glycerol + H2O ⇌ MGDG + alpha-D-Galactose  (cytosol)
   Genes: kit:CFP65_0498

Genes: mcz:BN45_60086, mmae:MMARE11_14600, mcx:BN42_41114, mcx:BN42_41116, mcz:BN45_60087, mli:MULP_01676, mkn:MKAN_22565, rhs:A3Q41_01124, mab:MAB_4351, mxe:MYXE_24760, mmi:MMAR_1547, rfa:A3L23_02257, mmae:MMARE11_24860, mkn:MKAN_09615, mkn:MKAN_25925, mav:MAV_5183, mkm:Mkms_5170, mkn:MKAN_12945, mpa:MAP_3347c, mit:OCO_11840, mchi:AN480_01580, rhs:A3Q41_00978, mav:MAV_0214, mkn:MKAN_03610, mmal:CKJ54_11975, mmal:CKJ54_08460, mkn:MKAN_25895, mid:MIP_02465, mit:OCO_32050, mmi:MMAR_3403, mir:OCQ_06450, mva:Mvan_2954, mkn:MKAN_13770, mhad:B586_12985, mkn:MKAN_00070, mit:OCO_28480, mxe:MYXE_33240, mmm:W7S_24405, mav:MAV_4336, mrm:A7982_13246, dvn:HQ394_02135, req:REQ_42200, myo:OEM_08170, myv:G155_01255, mhad:B586_17705, mav:MAV_2647, mav:MAV_1275, sld:T261_0279, mft:XA26_02710, mpa:MAP_1658, mmal:CKJ54_09500, mao:MAP4_1485, mia:OCU_13130, mia:OCU_17300, mxe:MYXE_11100, psea:WY02_17810, myn:MyAD_13535, mav:MAV_2564, mshg:MSG_00310, myo:OEM_06140, mid:MIP_07359, myo:OEM_50510, mir:OCQ_12480, mhib:MHIB_13000, myo:OEM_28440, bamc:U471_05410, apak:AP3564_14910, kit:CFP65_0498, vil:CFK37_08865, bcn:Bcen_1660, ade:Adeh_3690, mmm:W7S_10205, mee:DA075_35255, mav:MAV_0406